EMBL GEMs Caldalkalibacillus thermarum TA2 A1: genome-scale metabolic model of Caldalkalibacillus thermarum TA2 A1
Built automatically with CarveMe from the RefSeq genome (Machado et al. 2018, PMID 30192979).

The model has 1406 reactions, 1028 metabolites and 683 genes. Metabolites by compartment: cytosol 735, periplasm 150, extracellular space 143.
The model file names no subsystems; reactions are grouped by the subsystem or pathway that their identifiers have in BiGG, VMH, KEGG or MetaCyc, so a group may be only a fragment of its pathway.

Subsystems (reactions, genes):
- Exchange and demand reactions: 142, 0
- Glycerophospholipid metabolism: 113, 12
- Cofactor and Prosthetic Group Biosynthesis: 105, 94
- Transport, Inner Membrane: 97, 40
- Cell Envelope Biosynthesis: 94, 33
- Nucleotide Salvage Pathway: 84, 42
- Alternate Carbon Metabolism: 71, 51
- Transport, Outer Membrane Porin: 57, 1
- Transport: 52, 59
- Membrane Lipid Metabolism: 49, 20
- Transport, extracellular: 32, 25
- Arginine and proline metabolism: 30, 31
- Amino acids and related molecules: 23, 20
- Reactions with no subsystem: 22, 18
- Glycolysis / Gluconeogenesis: 21, 20
- Tyrosine, Tryptophan, and Phenylalanine Metabolism: 20, 24
- Inorganic Ion Transport and Metabolism: 20, 9
- Valine, leucine, and isoleucine metabolism: 19, 15
- Purine and Pyrimidine Biosynthesis: 17, 18
- Methionine Metabolism: 16, 10
- Transport, Outer Membrane: 15, 1
- Murein Recycling: 15, 10
- Cysteine Metabolism: 13, 18
- Threonine and Lysine Metabolism: 13, 17
- Oxidative Phosphorylation: 12, 17
- Citric Acid Cycle: 11, 15
- Pentose phosphate pathway: 11, 9
- Membrane Metabolism: 9, 1
- 4 hydroxyphenylacetate catabolism: 8, 4
- Nitrogen metabolism: 8, 3
- Murein Biosynthesis: 8, 4
- Carbohydrates and related molecules: 7, 5
- Histidine metabolism: 7, 7
- Valine, leucine and isoleucine degradation: 7, 9
- Folate Metabolism: 7, 6
- Nucleotides and nucleic acids: 7, 5
- Lipids: 6, 6
- Pyrimidine metabolism: 6, 5
- NAD Metabolism: 6, 5
- Pyruvate metabolism: 5, 9
- Coenzymes and prosthetic groups: 5, 4
- Alanine and Aspartate Metabolism: 5, 8
- Glycine and Serine Metabolism: 5, 9
- Anaplerotic Reactions: 5, 4
- PHAs Metabolism: 4, 1
- Nucleotide Metabolism: 4, 4
- Butanoate metabolism: 4, 4
- Methylglyoxal Metabolism: 4, 7
- Vitamins and Cofactor Biosynthesis: 4, 2
- Fatty Acid Degradation: 3, 6
- Amino Acid Metabolism: 3, 5
- Glycerolipid metabolism: 3, 3
- Membrane bioenergetics: 3, 5
- Fatty acid activation: 3, 3
- Glyoxylate and dicarboxylate metabolism: 3, 5
- Glyoxylate Metabolism: 3, 2
- TCA cycle: 3, 6
- Glycolysis: 2, 1
- Tyrosine metabolism: 2, 2
- Propanoate metabolism: 2, 4
- Nucleotides: 2, 2
- Redox Metabolism: 2, 2
- Purine metabolism: 2, 1
- Sulfur metabolism: 2, 1
- Glycine, serine and threonine metabolism: 2, 3
- Aromatic Compound degradation: 2, 1
- Aromatic Compounds Degradation, Toluene Pathway: 2, 1
- Other Amino Acid Metabolism: 2, 1
- Secondary transporters: 2, 1
- Folate biosynthesis: 2, 2
- Riboflavin metabolism: 2, 2
- Energy Metabolism: 2, 3
- Fatty Acid Metabolism: 2, 0
- Fructose and mannose metabolism: 2, 2
- Phosphate and sulfur: 2, 0
- Photosynthesis: 2, 1
- Glutamate metabolism: 2, 2
- Central Metabolism: 2, 3
- Biomass and maintenance functions: 2, 3
- Gluconeogenesis: 2, 1
- Ubiquinone and other terpenoid-quinone biosynthesis: 1, 1
- Benzoate degradation: 1, 2
- Alternate Carbon, Butanediol Metabolism: 1, 3
- Purine metabolism (De novo): 1, 2
- Stickland Reaction: 1, 1
- Fatty acid synthesis: 1, 0
- Methane metabolism: 1, 2
- Respiratory chain: 1, 0
- One carbon pool by folate: 1, 1
- Calvin cycle/Pentose phosphate pathway: 1, 1
- Glutathione metabolism: 1, 1
- Glycine, serine, alanine, and threonine metabolism: 1, 1
- Citrate cycle (TCA cycle): 1, 1
- Channel-type facilitator: 1, 6
- Starch and sucrose metabolism: 1, 2
- Inositol phosphate metabolism: 1, 1
- 1 2 Propanediol Catabolism: 1, 2
- Inositol Metabolism: 1, 1
- Nicotinate and nicotinamide metabolism: 1, 1
- Nitrite metabolism: 1, 1
- Vitamin B6 metabolism: 1, 1
- Raffinose Metabolism: 1, 1
- Alternate Carbon source: 1, 1
- Glycogen and sucrose metabolism: 1, 0
- Oxidoreduction of electron transfer metabolites: 1, 1
- SUCC transport: 1, 1
- SUC transport: 1, 0
- Cofactor and Prosthetic Group Metabolism: 1, 4
- Thiamine metabolism: 1, 1
- Tryptophan metabolism: 1, 2
- Aminosugar metabolism: 1, 1

Biomass reaction Biomass reaction: 0.000215957 10-Formyltetrahydrofolate + 0.497466 L-Alanine + 0.000215957 S-Adenosyl-L-methionine + 0.286451 L-Arginine + 0.233442 L-Asparagine + 0.233442 L-Aspartate + 52.4155 ATP + 0.00504062 Calcium + 0.00504062 Chloride + 0.000557809 Coenzyme A + 9.68419e-05 Co2+ + 0.129292 CTP + 0.000686609 Cu2+ + 0.0886878 L-Cysteine + 0.0253397 DATP + 0.0261638 DCTP + 0.0261638 DGTP + 0.0253397 DTTP + 0.000215957 Flavin adenine dinucleotide oxidized + 0.00650293 Fe2+ + 0.00756142 Fe3+ + 0.254849 L-Glutamine + 0.254849 L-Glutamate + 0.59329 Glycine + 0.208303 GTP + 47.0666 H2O + 0.0917461 L-Histidine + 0.281354 L-Isoleucine + 0.189029 Potassium + 0.436303 L-Leucine + 0.332324 L-Lysine + 0.148832 L-Methionine + 0.00840103 Magnesium + 0.000215957 5,10-Methylenetetrahydrofolate + 0.000669178 Mn2+ + 9.68419e-05 Menaquinol 8 + 0.00177318 Nicotinamide adenine dinucleotide + 0.000432883 Nicotinamide adenine dinucleotide phosphate + 0.179414 L-Phenylalanine + 0.214074 L-Proline + 0.000215957 Pyridoxal 5'-phosphate + 0.000215957 Riboflavin + 0.208977 L-Serine + 0.004201 Sulfate + 0.000215957 5,6,7,8-Tetrahydrofolate + 0.000215957 Thiamine diphosphate + 0.245675 L-Threonine + 0.0550478 L-Tryptophan + 0.133541 L-Tyrosine + 0.0968419 Undecaprenyl-diphospho-N-acetylmuramoyl-(N-acetylglucosamine)-L-ala-D-glu-meso-2,6-diaminopimeloyl-D-ala-D-ala + 0.139553 UTP + 0.409798 L-Valine + 0.000330231 Zinc => 52.2462 ADP + 52.2462 H+ + 52.242 Phosphate + 0.749462 Diphosphate